Tetrahydrofolate biosynthesis in Pantherophis guttatus

Class: Cofactor biosynthesis. Proteins placed by automatic annotation (unreviewed entries).

Sub-pathway: 5,6,7,8-tetrahydrofolate from 7,8-dihydrofolate
Step 1 of 1: dihydrofolate reductase (EC 1.5.1.3). Genes: DHFR (A0A6P9DMG9)
  (6S)-5,6,7,8-tetrahydrofolate + NADP(+) = 7,8-dihydrofolate + NADPH + H(+) [RHEA:15009]
